One subsystem of EMBL GEMs Sphaerochaeta pleomorpha str Grapes, a genome-scale metabolic model of Sphaerochaeta pleomorpha str Grapes: 13 reactions and 16 genes.
The model file names no subsystems; reactions are grouped by the subsystem or pathway that their identifiers have in BiGG, VMH, KEGG or MetaCyc, so a group may be only a fragment of its pathway.

1. Glucose 6-phosphate dehydrogenase, EC 1.1.1.49
   D-Glucose 6-phosphate + NADP+ ⇌ 6-phospho-D-glucono-1,5-lactone + H+ + NADPH  (cytosol)
   Genes: WP_014271083.1

2. 6-phosphogluconolactonase, EC 3.1.1.31
   6-phospho-D-glucono-1,5-lactone + H2O → 6-Phospho-D-gluconate + H+  (cytosol)

3. 6-phosphogluconate dehydratase, EC 4.2.1.12
   6-Phospho-D-gluconate → 2-Dehydro-3-deoxy-D-gluconate 6-phosphate + H2O  (cytosol)
   Genes: WP_014268994.1

4. 2-dehydro-3-deoxy-phosphogluconate aldolase, EC 4.1.2.55
   2-Dehydro-3-deoxy-D-gluconate 6-phosphate → Glyceraldehyde 3-phosphate + Pyruvate  (cytosol)
   Genes: WP_014268744.1 or WP_014270598.1

5. Transaldolase, EC 2.2.1.2
   Glyceraldehyde 3-phosphate + Sedoheptulose 7-phosphate ⇌ D-Erythrose 4-phosphate + D-Fructose 6-phosphate  (cytosol)
   Genes: WP_014271203.1

6. Sedoheptulose 1,7-bisphosphate D-glyceraldehyde-3-phosphate-lyase, EC 4.1.2.13
   Sedoheptulose 1,7-bisphosphate ⇌ Dihydroxyacetone phosphate + D-Erythrose 4-phosphate  (cytosol)
   Genes: WP_014270884.1

7. Transketolase, EC 2.2.1.1
   D-Erythrose 4-phosphate + D-Xylulose 5-phosphate ⇌ D-Fructose 6-phosphate + Glyceraldehyde 3-phosphate  (cytosol)
   Genes: WP_014271041.1 or (WP_014270118.1 and WP_014270119.1) or (WP_014270118.1 and WP_014271128.1)

8. Transketolase, EC 2.2.1.1
   Alpha-D-Ribose 5-phosphate + D-Xylulose 5-phosphate ⇌ Glyceraldehyde 3-phosphate + Sedoheptulose 7-phosphate  (cytosol)
   Genes: WP_014271041.1 or (WP_014270118.1 and WP_014270119.1) or (WP_014270118.1 and WP_014271128.1)

9. Phosphofructokinase (s7p), EC 2.7.1.11
   ATP + Sedoheptulose 7-phosphate → ADP + H+ + Sedoheptulose 1,7-bisphosphate  (cytosol)

10. Phosphogluconate dehydrogenase, EC 1.1.1.44
   6-Phospho-D-gluconate + NADP+ → CO2 + NADPH + D-Ribulose 5-phosphate  (cytosol)
   Genes: WP_014270099.1

11. Ribulose 5-phosphate 3-epimerase, EC 5.1.3.1
   D-Ribulose 5-phosphate ⇌ D-Xylulose 5-phosphate  (cytosol)
   Genes: WP_014269128.1 or WP_014270086.1

12. Ribose-5-phosphate isomerase, EC 5.3.1.6
   Alpha-D-Ribose 5-phosphate ⇌ D-Ribulose 5-phosphate  (cytosol)
   Genes: WP_014271126.1 or WP_014271334.1

13. Glucose 6 phosphate isomerase, EC 5.3.1.9
   D-Glucose 6-phosphate ⇌ Beta D glucose 6 phosphate  (cytosol)
   Genes: WP_014270702.1

Subsystem: Pentose phosphate pathway